Organism: Gluconacetobacter tumulisoli. Proteins placed by automatic annotation (unreviewed entries).

Sub-pathway: GMP from XMP (L-Gln route)
Step 1 of 1: GMP synthase (glutamine-hydrolyzing) (EC 6.3.5.2). Genes: guaA (HLH28_14645, A0A7W4PLS5)
  XMP + L-glutamine + ATP + H2O = GMP + L-glutamate + AMP + diphosphate + 2 H(+) [RHEA:11680]

Pathway: GMP biosynthesis (purine metabolism) in Gluconacetobacter tumulisoli.
